Pathway: Methane metabolism - Marivivens sp. JLT3646
KEGG pathway don00680
Organism: Marivivens sp. JLT3646 (Prokaryotes > Bacteria > Alphaproteobacteria > Marivivens)
The steps and any description are KEGG's general ones. This genome's genes are matched to them by orthology.
Class: Metabolism > Energy metabolism

Methane is metabolized principally by methanotrophs and methanogens in the global carbon cycle. Methanotrophs consume methane as the only source of carbon, while methanogens produce methane as a metabolic byproduct. Methylotrophs, which are microorganisms that can obtain energy for growth by oxidizing one-carbon compounds, such as methanol and methane, are situated between methanotrophs and methanogens. Methanogens can obtain energy for growth by converting a limited number of substrates to methane under anaerobic conditions. Three types of methanogenic pathways are known: CO2 to methane, methanol to methane, and acetate to methane. Methanogens use 2-mercaptoethanesulfonate (CoM; coenzyme M) as the terminal methyl carrier in methanogenesis and have four enzymes for CoM biosynthesis. Coenzyme B-Coenzyme M heterodisulfide reductase (Hdr), requiring for the final reaction steps of methanogenic pathway, is divided into two types: cytoplasmic HdrABC in most methanogens and membrane-bound HdrED in Methanosarcina species. In methanotrophs and methyltrophs methane is oxidized to form formaldehyde, which is at the diverging point for further oxidation to CO2 for energy source and assimilation for biosynthesis. There are three pathways that convert formaldehyde to C2 or C3 compounds: serine pathway, ribulose monophosphate pathway, and xylulose monophosphate pathway. The first two pathways are found in prokaryotes and the third is found in yeast. As a special case of methylotrophs, various amines can be used as carbon sources in trimethylamine metabolism.

Serine biosynthesis, glycerate-3P => serine (module M00020, complete in this genome)
1) 3-Phospho-D-glycerate => 3-Phosphonooxypyruvate. 3-Phospho-D-glycerate + NAD+ <=> 3-Phosphonooxypyruvate + NADH + H+ (R01513, EC 1.1.1.95). Catalysed by D-3-phosphoglycerate dehydrogenase / 2-oxoglutarate reductase: BSK21_05705, BSK21_13140.
2) 3-Phosphonooxypyruvate => O-Phospho-L-serine. O-Phospho-L-serine + 2-Oxoglutarate <=> 3-Phosphonooxypyruvate + L-Glutamate (R04173, EC 2.6.1.52). Catalysed by phosphoserine aminotransferase: BSK21_13135.
3) O-Phospho-L-serine => L-Serine. O-Phospho-L-serine + H2O <=> L-Serine + Orthophosphate (R00582, EC 3.1.3.3). Catalysed by phosphoserine phosphatase: BSK21_13130.

Formaldehyde assimilation, serine pathway (module M00346, partly present)
1) Glycine => L-Serine. 5,10-Methylenetetrahydrofolate + Glycine + H2O <=> Tetrahydrofolate + L-Serine (R00945, EC 2.1.2.1). Catalysed by glycine hydroxymethyltransferase: glyA (BSK21_03985).
2) L-Serine => Hydroxypyruvate. L-Serine + Glyoxylate <=> Hydroxypyruvate + Glycine (R00588, EC 2.6.1.45). Catalysed by alanine-glyoxylate transaminase / serine-glyoxylate transaminase / serine-pyruvate transaminase: BSK21_03235.
3) Hydroxypyruvate => D-Glycerate. Reaction R01388. No gene is listed for this step.
4) D-Glycerate => 2-Phospho-D-glycerate. D-Glycerate + ATP <=> 2-Phospho-D-glycerate + ADP (R08572, EC 2.7.1.165). Catalysed by glycerate 2-kinase: BSK21_08135.
5) 2-Phospho-D-glycerate <=> Phosphoenolpyruvate. 2-Phospho-D-glycerate <=> Phosphoenolpyruvate + H2O (R00658, EC 4.2.1.11). Catalysed by enolase 1/2/3: BSK21_06160.
6) Phosphoenolpyruvate => Oxaloacetate. Reaction R00345. No gene is listed for this step.
7) Oxaloacetate => (S)-Malate. (S)-Malate + NAD+ <=> Oxaloacetate + NADH + H+ (R00342, EC 1.1.1.37). Catalysed by malate dehydrogenase: BSK21_11450.
8) (S)-Malate => L-Malyl-CoA. Reaction R01256. No gene is listed for this step.
9) L-Malyl-CoA => Glyoxylate. L-Malyl-CoA <=> Acetyl-CoA + Glyoxylate (R00473, EC 4.1.3.24). Catalysed by malyl-CoA/(S)-citramalyl-CoA lyase: BSK21_02035.
10) Glyoxylate => Glycine. Reaction R00588 (BSK21_03235), as in step 2 of module M00346.

Formaldehyde assimilation, xylulose monophosphate pathway (module M00344, partly present)
1) Formaldehyde => Glycerone. Reaction R01440. No gene is listed for this step.
2) Glycerone => Glycerone phosphate. Reaction R01011. No gene is listed for this step.
3) Glycerone phosphate <=> D-Fructose 1,6-bisphosphate. D-Fructose 1,6-bisphosphate <=> Glycerone phosphate + D-Glyceraldehyde 3-phosphate (R01068, EC 4.1.2.13). Catalysed by fructose-bisphosphate aldolase, class I: BSK21_07635; fructose-bisphosphate aldolase, class II: BSK21_15000.
4) D-Fructose 1,6-bisphosphate => D-Fructose 6-phosphate. D-Fructose 1,6-bisphosphate + H2O <=> D-Fructose 6-phosphate + Orthophosphate (R00762, EC 3.1.3.11). Catalysed by fructose-1,6-bisphosphatase I: BSK21_15385; fructose-1,6-bisphosphatase II / sedoheptulose-1,7-bisphosphatase: BSK21_10090.

Further reactions
Acetate <=> Acetyl phosphate. ATP + Acetate <=> ADP + Acetyl phosphate (R00315, EC 2.7.2.1). Catalysed by acetate kinase: BSK21_01710.
Acetyl phosphate <=> Acetyl-CoA. Acetyl-CoA + Orthophosphate <=> CoA + Acetyl phosphate (R00230, EC 2.3.1.8). Catalysed by phosphate acetyltransferase: BSK21_12430.
Acetate <=> Acetyl-CoA. ATP + Acetate + CoA <=> AMP + Diphosphate + Acetyl-CoA (R00235, EC 6.2.1.1). Catalysed by acetyl-CoA synthetase: BSK21_15280.
(2R)-3-Sulfolactate => 3-Sulfopyruvate. (2R)-3-Sulfolactate + NAD+ <=> 3-Sulfopyruvate + NADH + H+ (R07136, EC 1.1.1.37). Catalysed by malate dehydrogenase: BSK21_11450.
Trimethylamine => 2-(Methylthio)ethanesulfonate. Trimethylamine + Coenzyme M <=> 2-(Methylthio)ethanesulfonate + Dimethylamine (R09124, EC 2.1.1.250). Catalysed by trimethylamine---corrinoid protein Co-methyltransferase: BSK21_06660.
D-Fructose 6-phosphate => D-Fructose 1,6-bisphosphate. ATP + D-Fructose 6-phosphate <=> ADP + D-Fructose 1,6-bisphosphate (R00756, EC 2.7.1.11). Catalysed by 6-phosphofructokinase 2: BSK21_02620.
L-Serine => 5,10-Methylenetetrahydromethanopterin. L-Serine + 5,6,7,8-Tetrahydromethanopterin <=> 5,10-Methylenetetrahydromethanopterin + Glycine + H2O (R09099, EC 2.1.2.1). Catalysed by glycine hydroxymethyltransferase: glyA.
2-Phospho-D-glycerate <=> 3-Phospho-D-glycerate (R01518, EC 5.4.2.12). Catalysed by 2,3-bisphosphoglycerate-independent phosphoglycerate mutase: BSK21_13055.
Formate => CO2. Formate + NAD+ <=> H+ + CO2 + NADH (R00519, EC 1.17.1.9). Catalysed by formate dehydrogenase major subunit: BSK21_02375; formate dehydrogenase iron-sulfur subunit: BSK21_02370; formate dehydrogenase subunit delta: BSK21_02385; formate dehydrogenase subunit gamma: BSK21_02365.
Pyruvate => Phosphoenolpyruvate. ATP + Pyruvate + H2O <=> AMP + Phosphoenolpyruvate + Orthophosphate (R00199, EC 2.7.9.2). Catalysed by pyruvate, water dikinase: BSK21_00680, BSK21_00685.
S-(Hydroxymethyl)glutathione => S-Formylglutathione. S-(Hydroxymethyl)glutathione + NAD+ <=> S-Formylglutathione + NADH + H+ (R06983, EC 1.1.1.284). Catalysed by S-(hydroxymethyl)glutathione dehydrogenase / alcohol dehydrogenase: BSK21_13035.
S-Formylglutathione => Formate. S-Formylglutathione + H2O <=> Formate + Glutathione (R00527, EC 3.1.2.12). Catalysed by S-formylglutathione hydrolase: BSK21_12880.
N-Methyl-L-glutamate => Formaldehyde. N-Methyl-L-glutamate + Acceptor + H2O <=> L-Glutamate + Formaldehyde + Reduced acceptor (R00609, EC 1.5.99.5). Catalysed by methylglutamate dehydrogenase subunit B: BSK21_09430; methylglutamate dehydrogenase subunit C: BSK21_09425; methylglutamate dehydrogenase subunit D: BSK21_09420.
Dimethylamine => Methylamine. Dimethylamine + H2O + Electron-transferring flavoprotein <=> Methylamine + Formaldehyde + Reduced electron-transferring flavoprotein (R01588, EC 1.5.8.1). Catalysed by dimethylamine/trimethylamine dehydrogenase: BSK21_05955.
Trimethylamine => Dimethylamine. Trimethylamine + H2O + Electron-transferring flavoprotein <=> Dimethylamine + Formaldehyde + Reduced electron-transferring flavoprotein (R02511, EC 1.5.8.2). Catalysed by dimethylamine/trimethylamine dehydrogenase: BSK21_05955.

Compounds on the reference map, across all species
CO2; Pyruvate; Acetyl-CoA; Acetate; Oxaloacetate; Glycine; Glyoxylate; Formate; L-Serine; Formaldehyde; Phosphoenolpyruvate; L-Tyrosine; D-Fructose 6-phosphate; Tetrahydrofolate; Glycerone phosphate; D-Glyceraldehyde 3-phosphate; Methanol; 5,10-Methylenetetrahydrofolate; (S)-Malate; Hydroxypyruvate; Glycerone; 3-Phospho-D-glycerate; D-Ribulose 5-phosphate; Methylamine; Acetyl phosphate; D-Xylulose 5-phosphate; CO; D-Glycerate; 2-Oxoadipate; D-Fructose 1,6-bisphosphate; Tyramine; Dimethylamine; Trimethylamine; Sulfoacetaldehyde; 2-Phospho-D-glycerate; Methanofuran; Coenzyme F420; Formylmethanofuran; O-Phospho-L-serine; S-Formylglutathione; N-Methyl-L-glutamate; Reduced coenzyme F420; Trimethylamine N-oxide; 5,6,7,8-Tetrahydromethanopterin; 5-Formyl-5,6,7,8-tetrahydromethanopterin; Methane; 3-Phosphonooxypyruvate; Coenzyme M; 2-(Methylthio)ethanesulfonate; 5,10-Methenyltetrahydromethanopterin; L-Malyl-CoA; 5,10-Methylenetetrahydromethanopterin; 5-Methyl-5,6,7,8-tetrahydromethanopterin; Coenzyme B; 5-Amino-6-(1-D-ribitylamino)uracil; Coenzyme M 7-mercaptoheptanoylthreonine-phosphate heterodisulfide; 3-Sulfopyruvate; D-arabino-Hex-3-ulose 6-phosphate; (2R)-O-Phospho-3-sulfolactate; (2R)-3-Sulfolactate; S-(Hydroxymethyl)glutathione; (R)-(Homo)2-citrate; 2-Oxopimelate; 2-Oxosuberate; 7-Oxoheptanoic acid; 7-Mercaptoheptanoic acid; 7-Mercaptoheptanoylthreonine; (-)-threo-Iso(homo)2-citrate; (R)-(Homo)3-citrate; (-)-threo-Iso(homo)3-citrate; 5-Methyl-H4SPT; Tetrahydrosarcinapterin; Coenzyme F420-3; Coenzyme F420-1; Coenzyme F420-0; 7,8-Didemethyl-8-hydroxy-5-deazariboflavin; (2S)-Lactyl-2-diphospho-5'-guanosine; (2S)-2-Phospholactate; cis-(Homo)2-aconitate; cis-(Homo)3-aconitate; gamma-Glutamyltyramine; (5-Formylfuran-3-yl)methyl phosphate; [5-(Aminomethyl)furan-3-yl]methyl phosphate; [5-(Aminomethyl)furan-3-yl]methyl diphosphate; (4-{4-[2-(gamma-L-Glutamylamino)ethyl]phenoxymethyl}furan-2-yl)methanamine; 5-Amino-5-(4-hydroxybenzyl)-6-(D-ribitylimino)-5,6-dihydrouracil; Dehydro coenzyme F420-0; Enolpyruvoyl-2-diphospho-5'-guanosine

Modules complete in this genome
Serine biosynthesis, glycerate-3P => serine (M00020)

Related pathways
Glycolysis / Gluconeogenesis; Pentose phosphate pathway; Glycine, serine and threonine metabolism; Lysine biosynthesis; Glyoxylate and dicarboxylate metabolism; Other carbon fixation pathways; Riboflavin metabolism; Folate biosynthesis; Nitrogen metabolism; Sulfur metabolism
